Organism: Aspergillus wentii DTO 134E9. Proteins placed by automatic annotation (unreviewed entries).

Member: ribonucleoside-diphosphate reductase (EC 1.17.4.1). Genes: ASPWEDRAFT_34691 (A0A1L9S223)
  a 2'-deoxyribonucleoside 5'-diphosphate + [thioredoxin]-disulfide + H2O = a ribonucleoside 5'-diphosphate + [thioredoxin]-dithiol [RHEA:23252]

Pathway: DNA replication (genetic information processing) in Aspergillus wentii DTO 134E9.
